Organism: Urbifossiella limnaea ETA A1, genome GCF_007747215.1 (Planctomycetota); 1 of 18 orthologous groups of one pathway present.

- TraF, Type IV secretion/DNA transfer system protease TraF (COG4959): ETAA1_RS24520 (WP_145243122.1, 597 aa)
Not found in this genome: VirB1 (COG6031), VirB2 (COG3838), VirB3 (COG3702), VirB4 (COG3451), VirB5 (COG6032), VirB6 (COG3704), VirB7 (COG6033), VirB8 (COG3736), VirB9 (COG3504), VirB10 (COG2948), VirB11 (COG0630), VirD2 (COG3843), VirD4 (COG3505), VirJ (COG3946), TrbD (COG5268), TrbF (COG3701), TrbL (COG3846)

Pathway or system: Type IV secretion system.
